Phosphatidylethanolamine biosynthesis in Candidatus Bartonella washoeensis Sb944nv

Class: Phospholipid metabolism. Proteins placed by automatic annotation (unreviewed entries).

Sub-pathway: phosphatidylethanolamine from CDP-diacylglycerol
Step 2 of 2: phosphatidylserine decarboxylase (EC 4.1.1.65). Genes: psd (MCQ_00307, J0QFJ5)
  a 1,2-diacyl-sn-glycero-3-phospho-L-serine + H(+) = a 1,2-diacyl-sn-glycero-3-phosphoethanolamine + CO2 [RHEA:20828]
